Nitrogen metabolism in Serpentinimonas maccroryi
Subsystem of KBase model GCF_000828915.1, a genome-scale metabolic model of Serpentinimonas maccroryi. It holds 3 reactions and 3 genes.
The model file names no subsystems; reactions are grouped by the subsystem or pathway that their identifiers have in BiGG, VMH, KEGG or MetaCyc, so a group may be only a fragment of its pathway.

1. ammonium-hydroxide:NADP+ oxidoreductase (rxn00568_c0), EC 1.6.6.-, 1.7.1.15, 1.7.1.4
   3 NADH + 5 H+ + Nitrite → 2 H2O + 3 NAD + NH3  (cytosol)
   Genes: SMCB_RS04935 and SMCB_RS04930 and SMCB_RS04925

2. Nitrite reductase (NAD(P)H) (rxn00569_c0), EC 1.7.1.4
   3 NADPH + 5 H+ + Nitrite → 2 H2O + 3 NADP + NH3  (cytosol)
   Genes: SMCB_RS04925 or SMCB_RS04930

3. carbonate hydro-lyase (carbon-dioxide-forming) (rxn00102_c0), EC 4.2.1.1
   H2O + CO2 → H+ + H2CO3  (cytosol)

Genes: SMCB_RS04935, SMCB_RS04930, SMCB_RS04925